FGFR2c ligand binding and activation

Organism: Xenopus tropicalis
Source: Reactome R-XTR-190375; GO: fibroblast growth factor receptor signaling pathway (GO:0008543)

Inferred computationally, by protein orthology, from the curated human pathway; names of forms and residue numbers follow that pathway's proteins.

Evidence (PubMed): 16597617

Parent pathway: FGFR2 ligand binding and activation

Steps in order:

Reaction 1: FGFR2c binds to FGF
Equation: 2 FGFR2c-binding FGFs [extracellular region] + HS [extracellular region] + 2 FGFR2c [plasma membrane] -> FGFR2c homodimer bound to FGF [plasma membrane]
Activated by: HS [extracellular region]
Where:
  FGFR2c-binding FGFs = any of FGF1, FGF2(143-288), FGF4, FGF5-1, FGF6, FGF8-1, FGF9, FGF16, fgf23.2 {O-(N-acetylamino)galactosyl-L-threonine at 178}
  HS = heparan sulfate
  FGFR2c = any of FGFR2c long (fgfr2), FGFR2c short (fgfr2)
  FGFR2c homodimer bound to FGF = any of FGFR2c long homodimer bound to FGF, FGFR2c short homodimer bound to FGF
  FGFR2c long homodimer bound to FGF = complex of 2 FGFR2c-binding FGFs, FGFR2c long homodimer, HS
  FGFR2c long homodimer = complex of 2 FGFR2c long (fgfr2)
  FGFR2c short homodimer bound to FGF = complex of FGFR2c short homodimer, 2 FGFR2c-binding FGFs, HS
  FGFR2c short homodimer = complex of 2 FGFR2c short (fgfr2)
Evidence (PubMed): 15863029, 16597617
Leads to: step 2

Reaction 2: Autocatalytic phosphorylation of FGFR2c
Equation: 16 ATP [cytosol] + FGFR2c homodimer bound to FGF [plasma membrane] -> 16 ADP [cytosol] + Activated FGFR2c homodimer bound to FGF [plasma membrane]
Enzyme or catalyst: FGFR2c homodimer bound to FGF [plasma membrane], protein tyrosine kinase activity (EC 2.7.10.2)
Where:
  Activated FGFR2c homodimer bound to FGF = any of Activated FGFR2c long homodimer, Activated FGFR2c short homodimer bound to FGF
  Activated FGFR2c long homodimer = complex of 2 FGFR2c-binding FGFs, 2 p-8Y-FGFR2c long (fgfr2), HS
  p-8Y-FGFR2c long (fgfr2): with O4'-phospho-L-tyrosine at 466, O4'-phospho-L-tyrosine at 586, O4'-phospho-L-tyrosine at 588, O4'-phospho-L-tyrosine at 656, O4'-phospho-L-tyrosine at 657, O4'-phospho-L-tyrosine at 733, O4'-phospho-L-tyrosine at 769, O4'-phospho-L-tyrosine at 779
  Activated FGFR2c short homodimer bound to FGF = complex of 2 p-8Y-FGFR2-5 (fgfr2), 2 FGFR2c-binding FGFs, HS
  p-8Y-FGFR2-5 (fgfr2): with O4'-phospho-L-tyrosine at 464, O4'-phospho-L-tyrosine at 584, O4'-phospho-L-tyrosine at 586, O4'-phospho-L-tyrosine at 654, O4'-phospho-L-tyrosine at 655, O4'-phospho-L-tyrosine at 731, O4'-phospho-L-tyrosine at 767, O4'-phospho-L-tyrosine at 777
Evidence (PubMed): 8622701, 1697263, 11294897, 1379698, 1656221
Leads on, in another pathway, to: Activated FGFR2 binds FRS2 (in FRS-mediated FGFR2 signaling); Activated FGFR2 binds FRS3 (in FRS-mediated FGFR2 signaling); Activated FGFR2 binds PLCG1 (in Phospholipase C-mediated cascade; FGFR2)

Participating genes (10): fgf1, fgf16, fgf2, fgf23.2, fgf4, fgf5, fgf6, fgf8, fgf9, fgfr2